MapMan bin: 19 > 2 > 4 > 4 > 1
Species: Solanum tuberosum
Database: MapMan bin assignment (Mercator4 v7, UniTato)
Identifier: 19.2.4.4.1
Parent bin: Protein homeostasis > ubiquitin-proteasome system > membrane-associated protein degradation > chloroplast/mitochondrion-associated protein degradation

Genes assigned to this bin (1):
- Soltu.DM.06G034860
